Pentose and glucuronate interconversions in unclassified Oscillospiraceae (metagenomic species pangenome msp_0552)
Subsystem of Gut microbiome atlas model msp_0552, a genome-scale metabolic model of unclassified Oscillospiraceae (metagenomic species pangenome msp_0552). It holds 11 reactions.
The model file names no subsystems; reactions are grouped by the subsystem or pathway that their identifiers have in BiGG, VMH, KEGG or MetaCyc, so a group may be only a fragment of its pathway.

reaction | equation | compartment | EC | gene rule | PMID
UTP:alpha-D-glucose-1-phosphate uridylyltransferase | UTP + Glucose-1-phosphate <=> PPi + UDP-glucose | cytosol | 2.7.7.9 | - | -
D-xylose:NAD+ 1-oxidoreductase | NAD + Xylose <=> NADH + H+ + D-Xylonolactone | cytosol | 1.1.1.175, 1.1.1.121 | - | -
D-xylose:NADP+ 1-oxidoreductase | NADP + Xylose <=> NADPH + H+ + D-Xylonolactone | cytosol | 1.1.1.179 | - | -
ATP:D-ribulose 5-phosphotransferase | ATP + D-Ribulose => ADP + D-Ribulose5-phosphate | cytosol | 2.7.1.16, 2.7.1.47 | - | -
2-Dehydro-3-deoxy-D-gluconate:NAD+ 5-oxidoreductase | NADH + H+ + 2,5-Diketo-3-deoxy-D-gluconate => NAD + 2-keto-3-deoxygluconate | cytosol | 1.1.1.125, 1.1.1.127 | - | -
ATP:D-xylulose 5-phosphotransferase | ATP + D-Lyxulose => ADP + D-Xylulose5-phosphate | cytosol | 2.7.1.17 | - | -
L-Arabinose ketol-isomerase | L-Arabinose <=> L-Ribulose | cytosol | 5.3.1.4 | - | -
ATP:L-ribulose 5-phosphotransferase | ATP + L-Ribulose => ADP + L-ribulose-5-phosphate | cytosol | 2.7.1.16 | - | -
D-Lyxose ketol-isomerase | D-Lyxulose <=> D-Lyxose | cytosol | 5.3.1.15 | - | -
D-mannonate hydro-lyase | D-Mannonate => H2O + 2-keto-3-deoxygluconate | cytosol | 4.2.1.8 | - | -
beta-D-Glucuronoside glucuronosohydrolase | H2O + Glucuronide => Alcohol + Glucuronate | cytosol | 3.2.1.31 | - | -